Clavulanic acid biosynthesis in Anoxybacillus flavithermus (strain DSM 21510 / WK1)
Subsystem of Path2Models BMID000000141714, a genome-scale metabolic model of Anoxybacillus flavithermus (strain DSM 21510 / WK1). It holds 1 reaction and 1 gene.
The model assigns no subsystems; reactions are grouped by the KEGG pathway of their KEGG reaction, so a group may be only a fragment of its pathway. Arrows are two-way because the pipeline did not curate directions.

1. L-N2-(2-carboxyethyl)arginine cyclo-ligase (AMP-forming) (MNXR8175_i), EC 6.3.3.4
   H(+) + diphosphate(3-) + AMP + deoxyamidinoproclavaminic acid zwitterion ⇌ N(2)-(2-carboxyethyl)-L-arginine dizwitterion + ATP  (intracellular)
   Genes: MetaCyc_GHEO_262_MONOMER